Valine, leucine and isoleucine degradation - Burkholderia arboris
KEGG pathway bari00280
Organism: Burkholderia arboris (Prokaryotes > Bacteria > Betaproteobacteria > Burkholderia)
The steps and any description are KEGG's general ones. This genome's genes are matched to them by orthology.
Class: Metabolism > Amino acid metabolism

## Leucine degradation, leucine => acetoacetate + acetyl-CoA (module M00036, complete in this genome)
Step 1: L-Leucine <=> 4-Methyl-2-oxopentanoate. L-Leucine + 2-Oxoglutarate <=> 4-Methyl-2-oxopentanoate + L-Glutamate (R01090, EC 2.6.1.42). Catalysed by branched-chain amino acid aminotransferase: NLX30_15345.
Step 2: 4-Methyl-2-oxopentanoate + Enzyme N6-(lipoyl)lysine => [Dihydrolipoyllysine-residue (2-methylpropanoyl)transferase] S-(3-methylbutanoyl)dihydrolipoyllysine. 4-Methyl-2-oxopentanoate + Thiamin diphosphate <=> 3-Methyl-1-hydroxybutyl-ThPP + CO2 (R07601, EC 1.2.4.4). Catalysed by 2-oxoisovalerate dehydrogenase E1 component subunit alpha: NLX30_06365; 2-oxoisovalerate dehydrogenase E1 component subunit beta: NLX30_06370. Then: 3-Methyl-1-hydroxybutyl-ThPP + Enzyme N6-(lipoyl)lysine <=> [Dihydrolipoyllysine-residue (2-methylpropanoyl)transferase] S-(3-methylbutanoyl)dihydrolipoyllysine + Thiamin diphosphate (R07602, EC 1.2.4.4). Catalysed by 2-oxoisovalerate dehydrogenase E1 component subunit alpha: NLX30_06365; 2-oxoisovalerate dehydrogenase E1 component subunit beta: NLX30_06370.
Step 3: [Dihydrolipoyllysine-residue (2-methylpropanoyl)transferase] S-(3-methylbutanoyl)dihydrolipoyllysine => 3-Methylbutanoyl-CoA + Enzyme N6-(dihydrolipoyl)lysine. 3-Methylbutanoyl-CoA + Enzyme N6-(dihydrolipoyl)lysine <=> CoA + [Dihydrolipoyllysine-residue (2-methylpropanoyl)transferase] S-(3-methylbutanoyl)dihydrolipoyllysine (R04097, EC 2.3.1.168). Catalysed by 2-oxoisovalerate dehydrogenase E2 component (dihydrolipoyl transacylase): NLX30_06375.
Step 4: Enzyme N6-(dihydrolipoyl)lysine => Enzyme N6-(lipoyl)lysine. Enzyme N6-(dihydrolipoyl)lysine + NAD+ <=> Enzyme N6-(lipoyl)lysine + NADH + H+ (R07618, EC 1.8.1.4). Catalysed by dihydrolipoyl dehydrogenase: lpdA (NLX30_06380), lpdA (NLX30_08095), lpdA (NLX30_12480), lpdA (NLX30_28700).
Step 5: From the product of step 3: 3-Methylbutanoyl-CoA => 3-Methylcrotonyl-CoA. 3-Methylbutanoyl-CoA + FAD <=> 3-Methylcrotonyl-CoA + FADH2 (R04095, EC 1.3.8.4, 1.3.8.7). Catalysed by acyl-CoA dehydrogenase: NLX30_09660, NLX30_22045, NLX30_31870, NLX30_35900, NLX30_37355, NLX30_37390; isovaleryl-CoA dehydrogenase: NLX30_24970.
Step 6: 3-Methylcrotonyl-CoA => 3-Methylglutaconyl-CoA. ATP + 3-Methylcrotonyl-CoA + HCO3- <=> ADP + Orthophosphate + 3-Methylglutaconyl-CoA (R04138, EC 6.4.1.4). Catalysed by 3-methylcrotonyl-CoA carboxylase alpha subunit: NLX30_24985; 3-methylcrotonyl-CoA carboxylase beta subunit: NLX30_24975.
Step 7: 3-Methylglutaconyl-CoA <=> (S)-3-Hydroxy-3-methylglutaryl-CoA. (S)-3-Hydroxy-3-methylglutaryl-CoA <=> 3-Methylglutaconyl-CoA + H2O (R02085, EC 4.2.1.18). Catalysed by methylglutaconyl-CoA hydratase: NLX30_24980, NLX30_29595.
Step 8: (S)-3-Hydroxy-3-methylglutaryl-CoA => Acetoacetate. (S)-3-Hydroxy-3-methylglutaryl-CoA <=> Acetyl-CoA + Acetoacetate (R01360, EC 4.1.3.4). Catalysed by hydroxymethylglutaryl-CoA lyase: NLX30_09825, NLX30_17040.

## Further reactions
- 3-Methyl-2-oxobutanoic acid + Thiamin diphosphate => 2-Methyl-1-hydroxypropyl-ThPP. 3-Methyl-2-oxobutanoic acid + Thiamin diphosphate <=> 2-Methyl-1-hydroxypropyl-ThPP + CO2 (R07599, EC 1.2.4.4). Catalysed by 2-oxoisovalerate dehydrogenase E1 component subunit alpha: NLX30_06365; 2-oxoisovalerate dehydrogenase E1 component subunit beta: NLX30_06370.
- 2-Methyl-1-hydroxypropyl-ThPP + Enzyme N6-(lipoyl)lysine <=> [Dihydrolipoyllysine-residue (2-methylpropanoyl)transferase] S-(2-methylpropanoyl)dihydrolipoyllysine + Thiamin diphosphate (R07600, EC 1.2.4.4). Catalysed by 2-oxoisovalerate dehydrogenase E1 component subunit alpha: NLX30_06365; 2-oxoisovalerate dehydrogenase E1 component subunit beta: NLX30_06370.
- (S)-3-Methyl-2-oxopentanoic acid + Thiamin diphosphate => 2-Methyl-1-hydroxybutyl-ThPP. (S)-3-Methyl-2-oxopentanoic acid + Thiamin diphosphate <=> 2-Methyl-1-hydroxybutyl-ThPP + CO2 (R07603, EC 1.2.4.4). Catalysed by 2-oxoisovalerate dehydrogenase E1 component subunit alpha: NLX30_06365; 2-oxoisovalerate dehydrogenase E1 component subunit beta: NLX30_06370.
- Enzyme N6-(lipoyl)lysine + 2-Methyl-1-hydroxybutyl-ThPP => [Dihydrolipoyllysine-residue (2-methylpropanoyl)transferase] S-(2-methylbutanoyl)dihydrolipoyllysine + Thiamin diphosphate. 2-Methyl-1-hydroxybutyl-ThPP + Enzyme N6-(lipoyl)lysine <=> [Dihydrolipoyllysine-residue (2-methylpropanoyl)transferase] S-(2-methylbutanoyl)dihydrolipoyllysine + Thiamin diphosphate (R07604, EC 1.2.4.4). Catalysed by 2-oxoisovalerate dehydrogenase E1 component subunit alpha: NLX30_06365; 2-oxoisovalerate dehydrogenase E1 component subunit beta: NLX30_06370.
- [Dihydrolipoyllysine-residue (2-methylpropanoyl)transferase] S-(2-methylbutanoyl)dihydrolipoyllysine => (S)-2-Methylbutanoyl-CoA + Enzyme N6-(dihydrolipoyl)lysine. (S)-2-Methylbutanoyl-CoA + Enzyme N6-(dihydrolipoyl)lysine <=> CoA + [Dihydrolipoyllysine-residue (2-methylpropanoyl)transferase] S-(2-methylbutanoyl)dihydrolipoyllysine (R03174, EC 2.3.1.168). Catalysed by 2-oxoisovalerate dehydrogenase E2 component (dihydrolipoyl transacylase): NLX30_06375.
- (S)-2-Methylbutanoyl-CoA => 2-Methylbut-2-enoyl-CoA. (S)-2-Methylbutanoyl-CoA + Acceptor <=> 2-Methylbut-2-enoyl-CoA + Reduced acceptor (R03172, EC 1.3.8.7). Catalysed by acyl-CoA dehydrogenase: NLX30_09660, NLX30_22045, NLX30_31870, NLX30_35900, NLX30_37355, NLX30_37390.
- 2-Methylbut-2-enoyl-CoA => (2S,3S)-3-Hydroxy-2-methylbutanoyl-CoA. (2S,3S)-3-Hydroxy-2-methylbutanoyl-CoA <=> 2-Methylbut-2-enoyl-CoA + H2O (R04204, EC 4.2.1.17). Catalysed by enoyl-CoA hydratase: NLX30_02555.
- 2-Methylacetoacetyl-CoA => Propanoyl-CoA + Acetyl-CoA. Propanoyl-CoA + Acetyl-CoA <=> CoA + 2-Methylacetoacetyl-CoA (R00927, EC 2.3.1.16). Catalysed by acetyl-CoA acyltransferase: NLX30_11170, NLX30_15780, NLX30_30075, NLX30_30105.
- Acetyl-CoA <=> Acetoacetyl-CoA. 2 Acetyl-CoA <=> CoA + Acetoacetyl-CoA (R00238, EC 2.3.1.16, 2.3.1.9). Catalysed by acetyl-CoA C-acetyltransferase: NLX30_11170, NLX30_30075, NLX30_30105, NLX30_10580, NLX30_16060, NLX30_34325, NLX30_37210, NLX30_39010; acetyl-CoA acyltransferase: NLX30_11170, NLX30_15780, NLX30_30075, NLX30_30105.
- [Dihydrolipoyllysine-residue (2-methylpropanoyl)transferase] S-(2-methylpropanoyl)dihydrolipoyllysine => 2-Methylpropanoyl-CoA + Enzyme N6-(dihydrolipoyl)lysine. 2-Methylpropanoyl-CoA + Enzyme N6-(dihydrolipoyl)lysine <=> CoA + [Dihydrolipoyllysine-residue (2-methylpropanoyl)transferase] S-(2-methylpropanoyl)dihydrolipoyllysine (R02662, EC 2.3.1.168). Catalysed by 2-oxoisovalerate dehydrogenase E2 component (dihydrolipoyl transacylase): NLX30_06375.
- 2-Methylpropanoyl-CoA => 2-Methylprop-2-enoyl-CoA. 2-Methylpropanoyl-CoA + Acceptor <=> 2-Methylprop-2-enoyl-CoA + Reduced acceptor (R02661, EC 1.3.8.7). Catalysed by acyl-CoA dehydrogenase: NLX30_09660, NLX30_22045, NLX30_31870, NLX30_35900, NLX30_37355, NLX30_37390.
- 2-Methylprop-2-enoyl-CoA => (S)-3-Hydroxyisobutyryl-CoA. 2-Methylprop-2-enoyl-CoA + H2O <=> (S)-3-Hydroxyisobutyryl-CoA (R04224, EC 4.2.1.17). Catalysed by enoyl-CoA hydratase: NLX30_02555.
- (S)-3-Hydroxyisobutyrate <=> (S)-Methylmalonate semialdehyde. (S)-3-Hydroxyisobutyrate + NAD+ <=> (S)-Methylmalonate semialdehyde + NADH + H+ (R05066, EC 1.1.1.31). Catalysed by 3-hydroxyisobutyrate dehydrogenase: NLX30_11580, mmsB (NLX30_26360), mmsB (NLX30_32950).
- (S)-Methylmalonate semialdehyde => Methylmalonate. (S)-Methylmalonate semialdehyde + NAD+ + H2O <=> Methylmalonate + NADH + H+ (R03869, EC 1.2.1.3). Catalysed by aldehyde dehydrogenase (NAD+): NLX30_10330, NLX30_14250, NLX30_35435, NLX30_37175, NLX30_37305, NLX30_37470.
- 3-Methylcrotonyl-CoA <=> 3-Hydroxyisovaleryl-CoA. 3-Hydroxyisovaleryl-CoA <=> 3-Methylcrotonyl-CoA + H2O (R04137, EC 4.2.1.17). Catalysed by enoyl-CoA hydratase: NLX30_02555.
- Acetoacetate <=> Acetoacetyl-CoA. Succinyl-CoA + Acetoacetate <=> Succinate + Acetoacetyl-CoA (R00410, EC 2.8.3.5). Catalysed by 3-oxoacid CoA-transferase subunit A: NLX30_07880; 3-oxoacid CoA-transferase subunit B: NLX30_07885.
- L-Valine <=> 3-Methyl-2-oxobutanoic acid. L-Valine + 2-Oxoglutarate <=> 3-Methyl-2-oxobutanoic acid + L-Glutamate (R01214, EC 2.6.1.42). Catalysed by branched-chain amino acid aminotransferase: NLX30_15345.
- 2-Methyl-3-oxopropanoate => Propanoyl-CoA. 2-Methyl-3-oxopropanoate + CoA + NAD+ <=> Propanoyl-CoA + CO2 + NADH + H+ (R00922, EC 1.2.1.27). Catalysed by malonate-semialdehyde dehydrogenase (acetylating) / methylmalonate-semialdehyde dehydrogenase: NLX30_07710, NLX30_26355, NLX30_31385, NLX30_32945.
- L-Isoleucine <=> (S)-3-Methyl-2-oxopentanoic acid. L-Isoleucine + 2-Oxoglutarate <=> (S)-3-Methyl-2-oxopentanoic acid + L-Glutamate (R02199, EC 2.6.1.42). Catalysed by branched-chain amino acid aminotransferase: NLX30_15345.
- L-3-Aminoisobutanoate <=> (S)-Methylmalonate semialdehyde. L-Alanine + (S)-Methylmalonate semialdehyde <=> Pyruvate + L-3-Aminoisobutanoate (R04187, EC 2.6.1.18). Catalysed by beta-alanine--pyruvate transaminase: NLX30_31390.

## Compounds on the reference map, across all species
Acetyl-CoA; Thiamin diphosphate; Succinyl-CoA; Propanoyl-CoA; L-Leucine; 3-Methyl-2-oxobutanoic acid; Acetoacetate; L-Valine; 4-Methyl-2-oxopentanoate; Acetoacetyl-CoA; 2-Methyl-3-oxopropanoate; (S)-3-Hydroxy-3-methylglutaryl-CoA; L-Isoleucine; 2-Methylpropanoyl-CoA; (S)-3-Methyl-2-oxopentanoic acid; (S)-Methylmalonyl-CoA; (R)-3-Amino-2-methylpropanoate; (R)-Methylmalonyl-CoA; Methylmalonate; 3-Methylbutanoyl-CoA; 3-Methylcrotonyl-CoA; 3-Methylglutaconyl-CoA; L-3-Aminoisobutanoate; 2-Methylacetoacetyl-CoA; 2-Methylbut-2-enoyl-CoA; 2-Methylprop-2-enoyl-CoA; (2S,3S)-3-Hydroxy-2-methylbutanoyl-CoA; Branched chain fatty acid; 3-Hydroxyisovaleryl-CoA; (S)-3-Hydroxyisobutyryl-CoA; (S)-3-Hydroxyisobutyrate; (S)-Methylmalonate semialdehyde; Enzyme N6-(lipoyl)lysine; Enzyme N6-(dihydrolipoyl)lysine; 3-Methyl-1-hydroxybutyl-ThPP; [Dihydrolipoyllysine-residue (2-methylpropanoyl)transferase] S-(3-methylbutanoyl)dihydrolipoyllysine; 2-Methyl-1-hydroxypropyl-ThPP; [Dihydrolipoyllysine-residue (2-methylpropanoyl)transferase] S-(2-methylpropanoyl)dihydrolipoyllysine; 2-Methyl-1-hydroxybutyl-ThPP; [Dihydrolipoyllysine-residue (2-methylpropanoyl)transferase] S-(2-methylbutanoyl)dihydrolipoyllysine; (S)-2-Methylbutanoyl-CoA; 3-Hydroxyisovalerate

## Modules complete in this genome
- Leucine degradation, leucine => acetoacetate + acetyl-CoA (M00036)

## Related pathways
- Citrate cycle (TCA cycle); Pyrimidine metabolism; Valine, leucine and isoleucine biosynthesis; Propanoate metabolism; Terpenoid backbone biosynthesis
